Organism: Romboutsia sp. CE17, genome GCF_012317385.1 (Clostridia); 2 of 3 orthologous groups of one pathway present.

- ThrB, Homoserine kinase (COG0083; EC 2.7.1.39): HF520_RS06100 (WP_168573174.1, 297 aa)
- ThrC, Threonine synthase (COG0498; EC 4.2.3.1): HF520_RS06095 (WP_168573173.1, 493 aa)
Not found in this genome: SrkA (COG2334)

Pathway or system: Threonine biosynthesis.
